Carbohydrate metabolism > sucrose metabolism > biosynthesis > sucrose-phosphate phosphatase
Oropetium thomaeum, MapMan bin assignment (PLAZA 5.0)

Identifier: 3.1.2.8
Parent bin: Carbohydrate metabolism > sucrose metabolism > biosynthesis

Genes assigned to this bin (2):
- Ot_Chr3_g22356
- Ot_Chr5_g15513
